L-methionine biosynthesis via de novo pathway in Botrytis galanthina

Class: Amino-acid biosynthesis. Proteins placed by automatic annotation (unreviewed entries).

Sub-pathway: L-homoserine from L-aspartate
Step 3 of 3: homoserine dehydrogenase (EC 1.1.1.3). Genes: BGAL_0375g00100 (A0A4S8QY51)
  L-homoserine + NADP(+) = L-aspartate 4-semialdehyde + NADPH + H(+) [RHEA:15761]

Not placed at a step:
Other members. Genes: BGAL_0071g00180 (A0A4S8R593)
